LPS lipid A biosynthesis in Streptomyces typhae

Class: Bacterial outer membrane biogenesis. Proteins placed by automatic annotation (unreviewed entries).

Member: glucosamine-1-phosphate N-acetyltransferase (EC 2.3.1.157); UDP-N-acetylglucosamine diphosphorylase (EC 2.7.7.23). Genes: glmU (GPA10_14575, A0A6L6WUG6)
  alpha-D-glucosamine 1-phosphate + acetyl-CoA = N-acetyl-alpha-D-glucosamine 1-phosphate + CoA + H(+) [RHEA:13725]
  N-acetyl-alpha-D-glucosamine 1-phosphate + UTP + H(+) = UDP-N-acetyl-alpha-D-glucosamine + diphosphate [RHEA:13509]
